# Citrate cycle (TCA cycle) - Mesomycoplasma hyopneumoniae 232
KEGG pathway mhy00020
Organism: Mesomycoplasma hyopneumoniae 232 (Prokaryotes > Bacteria > Mycoplasmatota > Mesomycoplasma)
Genes are placed on KEGG's reference pathway by orthology. The organism may not use every step.
Class: Metabolism > Carbohydrate metabolism

The citrate cycle (TCA cycle, Krebs cycle) is an important aerobic pathway for the final steps of the oxidation of carbohydrates and fatty acids. The cycle starts with acetyl-CoA, the activated form of acetate, derived from glycolysis and pyruvate oxidation for carbohydrates and from beta oxidation of fatty acids. The two-carbon acetyl group in acetyl-CoA is transferred to the four-carbon compound of oxaloacetate to form the six-carbon compound of citrate. In a series of reactions two carbons in citrate are oxidized to CO2 and the reaction pathway supplies NADH for use in the oxidative phosphorylation and other metabolic processes. The pathway also supplies important precursor metabolites including 2-oxoglutarate. At the end of the cycle the remaining four-carbon part is transformed back to oxaloacetate. According to the genome sequence data, many organisms seem to lack genes for the full cycle, but contain genes for specific segments.

## Pyruvate oxidation, pyruvate => acetyl-CoA (module M00307, complete in this genome)
Step 1: Pyruvate + Thiamin diphosphate => 2-(alpha-Hydroxyethyl)thiamine diphosphate. Pyruvate + Thiamin diphosphate <=> 2-(alpha-Hydroxyethyl)thiamine diphosphate + CO2 (R00014, EC 1.2.4.1). Catalysed by pyruvate dehydrogenase E1 component subunit alpha: pdhA (mhp265); pyruvate dehydrogenase E1 component subunit beta: pdhB (mhp264).
Step 2: 2-(alpha-Hydroxyethyl)thiamine diphosphate + Enzyme N6-(lipoyl)lysine <=> [Dihydrolipoyllysine-residue acetyltransferase] S-acetyldihydrolipoyllysine + Thiamin diphosphate (R03270, EC 1.2.4.1). Catalysed by pyruvate dehydrogenase E1 component subunit alpha: pdhA; pyruvate dehydrogenase E1 component subunit beta: pdhB.
Step 3: [Dihydrolipoyllysine-residue acetyltransferase] S-acetyldihydrolipoyllysine <=> Acetyl-CoA + Enzyme N6-(dihydrolipoyl)lysine. Acetyl-CoA + Enzyme N6-(dihydrolipoyl)lysine <=> CoA + [Dihydrolipoyllysine-residue acetyltransferase] S-acetyldihydrolipoyllysine (R02569, EC 2.3.1.12). Catalysed by pyruvate dehydrogenase E2 component (dihydrolipoyllysine-residue acetyltransferase): aceF (mhp503).
- Alternative to steps 1-3: Pyruvate => Acetyl-CoA. Pyruvate + CoA + NAD+ <=> Acetyl-CoA + CO2 + NADH + H+ (R00209, EC 1.2.1.104). Catalysed by pyruvate dehydrogenase E1 component subunit alpha: pdhA; pyruvate dehydrogenase E1 component subunit beta: pdhB; dihydrolipoyl dehydrogenase: pdhD (mhp504), pdhD (mhp587); pyruvate dehydrogenase E2 component (dihydrolipoyllysine-residue acetyltransferase): aceF.
Step 4: Enzyme N6-(dihydrolipoyl)lysine <=> Enzyme N6-(lipoyl)lysine. Enzyme N6-(dihydrolipoyl)lysine + NAD+ <=> Enzyme N6-(lipoyl)lysine + NADH + H+ (R07618, EC 1.8.1.4). Catalysed by dihydrolipoyl dehydrogenase: pdhD.

## Modules complete in this genome
- Pyruvate oxidation, pyruvate => acetyl-CoA (M00307)
